Organism: Leptospira koniambonensis. Proteins placed by automatic annotation (unreviewed entries).

Member: UDP-glucose 4-epimerase (EC 5.1.3.2). Genes: galE (EHQ52_00675, A0A4R9JAJ2)
  UDP-alpha-D-glucose = UDP-alpha-D-galactose [RHEA:22168]

Pathway: galactose metabolism (carbohydrate metabolism) in Leptospira koniambonensis.
